A KEGG organism pathway
Organism: Arthrobacter sulfonylureivorans (Prokaryotes > Bacteria > Actinomycetota > Arthrobacter)
Projected from a reference pathway through KEGG orthologs, so not all of it need apply to this organism.

Genes
* secD (MNQ99_09880): protein translocase subunit SecD [K03072]
* secF (MNQ99_09885): protein translocase subunit SecF [K03074]
* secE (MNQ99_05050): preprotein translocase subunit SecE [K03073]
* secG (MNQ99_10980): preprotein translocase subunit SecG [K03075]
* secY (MNQ99_05330): preprotein translocase subunit SecY [K03076]
* yajC (MNQ99_09875): preprotein translocase subunit YajC [K03210]
* yidC (MNQ99_00995): membrane protein insertase YidC [K03217]
* secA (MNQ99_06880): preprotein translocase subunit SecA [K03070; EC 7.4.2.8]
* ftsY (MNQ99_08665): signal recognition particle-docking protein FtsY [K03110]
* ffh (MNQ99_08700): signal recognition particle protein [K03106; EC 3.6.5.4]
* tatA (MNQ99_10505): Sec-independent protein translocase subunit TatA [K03116]
* MNQ99_06510: Sec-independent protein translocase TatB [K03117]
* tatC (MNQ99_10500): twin-arginine translocase subunit TatC [K03118]

The pathway described above: Bacterial secretion system - Arthrobacter sulfonylureivorans
KEGG pathway asuf03070
Class: Environmental Information Processing > Membrane transport
